Tricarboxylic acid cycle in Streptomyces rubellomurinus

Class: Carbohydrate metabolism. Proteins placed by automatic annotation (unreviewed entries).

Sub-pathway: isocitrate from oxaloacetate
Step 1 of 2: citrate synthase (unknown stereospecificity) (EC 2.3.3.16); citrate (Si)-synthase (EC 2.3.3.1). Genes: VM95_04715 (A0A0F2TIG7)
  oxaloacetate + acetyl-CoA + H2O = citrate + CoA + H(+) [RHEA:16845]
Step 2 of 2: aconitate hydratase (EC 4.2.1.3). Genes: frbA (Q0ZQ48), VM95_23195 (A0A0F2TCN6), acnA (VM95_15505, A0A0F2TI50)
  citrate = D-threo-isocitrate [RHEA:10336]

Sub-pathway: succinyl-CoA from 2-oxoglutarate (dehydrogenase route)
Step 1 of 1: dihydrolipoyllysine-residue succinyltransferase (EC 2.3.1.61); oxoglutarate dehydrogenase (succinyl-transferring) (EC 1.2.4.2); 2-hydroxy-3-oxoadipate synthase (EC 2.2.1.5); 2-oxoglutarate decarboxylase (EC 4.1.1.71). Genes: kgd (VM95_37005, A0A0F2T3T8)
  N(6)-[(R)-dihydrolipoyl]-L-lysyl-[protein] + succinyl-CoA = N(6)-[(R)-S(8)-succinyldihydrolipoyl]-L-lysyl-[protein] + CoA [RHEA:15213]
  N(6)-[(R)-lipoyl]-L-lysyl-[protein] + 2-oxoglutarate + H(+) = N(6)-[(R)-S(8)-succinyldihydrolipoyl]-L-lysyl-[protein] + CO2 [RHEA:12188]
  glyoxylate + 2-oxoglutarate + H(+) = 2-hydroxy-3-oxoadipate + CO2 [RHEA:14341]
  2-oxoglutarate + H(+) = succinate semialdehyde + CO2 [RHEA:10524]

Sub-pathway: succinate from succinyl-CoA (ligase route)
Step 1 of 1: succinate--CoA ligase (ADP-forming) (EC 6.2.1.5); succinate--CoA ligase (GDP-forming) (EC 6.2.1.4). Genes: sucC (VM95_08345, A0A0F2TJA8), sucD (VM95_08340, A0A0F2TJY2)
  succinate + ATP + CoA = succinyl-CoA + ADP + phosphate [RHEA:17661]
  GTP + succinate + CoA = succinyl-CoA + GDP + phosphate [RHEA:22120]

Sub-pathway: fumarate from succinate (eukaryal route)
Step 1 of 1: succinate dehydrogenase (EC 1.3.5.1). Genes: VM95_08235 (A0A0F2TH61)
  a quinone + succinate = fumarate + a quinol [RHEA:40523]

Sub-pathway: (S)-malate from fumarate
Step 1 of 1: fumarate hydratase (EC 4.2.1.2). Genes: aspA (VM95_06760, A0A0F2THQ5)
  (S)-malate = fumarate + H2O [RHEA:12460]

Not placed at a step:
Other members. Genes: VM95_08230 (A0A0F2TLH3), VM95_02855 (A0A0F2TLU3)
